Organism: Roseivivax sediminis. Proteins placed by automatic annotation (unreviewed entries).

Other members. Genes: SAMN04515678_11562 (A0A1I2D468)

Pathway: acetoin degradation (ketone degradation) in Roseivivax sediminis.
